Protein modification > hydroxylation > prolyl hydroxylase
Zoysia japonica ssp. nagirizaki, MapMan bin assignment (PLAZA 5.0)

Identifier: 18.9.1
Parent bin: Protein modification > hydroxylation

Genes assigned to this bin (7):
- Zjn_sc00013.1.g07500.1.sm.mkhc
- Zjn_sc00033.1.g01960.1.sm.mkhc
- Zjn_sc00100.1.g00780.1.sm.mkhc
- Zjn_sc00051.1.g00570.1.am.mk
- Zjn_sc00066.1.g00290.1.sm.mkhc
- Zjn_sc00117.1.g00340.1.sm.mkhc
- Zjn_sc00086.1.g00630.1.sm.mkhc
